External stimuli response > pathogen > defense mechanisms > systemic acquired resistance (SAR) > pipecolic acid metabolism > pipecolate oxidase (SOX)
Cucumis sativus, MapMan bin assignment (MapMan store resource 536)

Identifier: 26.9.3.1.5.4
Parent bin: External stimuli response > pathogen > defense mechanisms > systemic acquired resistance (SAR) > pipecolic acid metabolism

Genes assigned to this bin (1):
- csav3_3g047160
